Propanoate degradation in Oceanisphaera profunda

Class: Organic acid metabolism. Proteins placed by automatic annotation (unreviewed entries).

Member: aconitate hydratase (EC 4.2.1.3); 2-methylisocitrate dehydratase (EC 4.2.1.99). Genes: CBP31_04765 (A0A1Y0D3C4)
  citrate = D-threo-isocitrate [RHEA:10336]
  (2S,3R)-3-hydroxybutane-1,2,3-tricarboxylate = 2-methyl-cis-aconitate + H2O [RHEA:17941]
Member: methylisocitrate lyase (EC 4.1.3.30). Genes: prpB (CBP31_14110, A0A1Y0DA94)
  (2S,3R)-3-hydroxybutane-1,2,3-tricarboxylate = pyruvate + succinate [RHEA:16809]
Member: 2-methylcitrate dehydratase (EC 4.2.1.79). Genes: CBP31_14120 (A0A1Y0D8M0)
  (2S,3S)-2-methylcitrate = 2-methyl-cis-aconitate + H2O [RHEA:17725]
